GnRH signaling pathway - Dermochelys coriacea (leatherback sea turtle)
KEGG pathway dcc04912
Organism: Dermochelys coriacea (leatherback sea turtle) (Eukaryotes > Animals > Reptiles > Testudines)
Derived from the reference map by orthology, which does not show that the pathway is active here.
Class: Organismal Systems > Endocrine system

## Interactions and regulation (reference wiring, genes placed by orthology)
Key: -> activation, -| inhibition, => induced expression, =| repressed expression, --- binding, -+- dissociation, ..> indirect effect, -/- lost interaction, ... state change.
GNRH1/119854261 [GNRH] -> 119847781 [GNRHR]/119863048 [GNRHR]/119863073 [GNRHR]
119847781 [GNRHR]/119863048 [GNRHR]/119863073 [GNRHR] -> GNAS; GNA11/119855696 [GNAQ]
GNAS -> ADCY1 group (ADCY1, ADCY2, ADCY3, ADCY4, ADCY5, ADCY6, ADCY7, ADCY8, ADCY9)
ADCY1 group is linked to PRKACB group (PRKACB, 119845780 [PKA], 119845833 [PKA], 119845878 [PKA]) via 3',5'-Cyclic AMP
PRKACB group -> ATF4 (phosphorylation)
GNA11/119855696 [GNAQ] -> PLCB1 group (PLCB1, PLCB4, PLCB2, PLCB3)
PLCB1 group is linked to ITPR1/ITPR2/ITPR3 via D-myo-Inositol 1,4,5-trisphosphate
PLCB1 group is linked to PRKCA/PRKCB/PRKCD via Diacylglycerol
ITPR1/ITPR2/ITPR3 is linked to CALML6 group (CALML6, CALM3, CALM2, CALM1, CALML4, 119859452 [CALM]) via Calcium cation
CALML6 group -> CAMK2B group (CAMK2B, CAMK2D, CAMK2G, CAMK2A)
PRKCA/PRKCB/PRKCD ..> MAP3K1 group (MAP3K1, MAP3K2, MAP3K3, MAP3K4, 119851757 [MAP3K3]); MAPK7; PLA2G4B group (PLA2G4B, PLA2G4A, 119841585 [PLA2G4], 119842223 [PLA2G4], 119857233 [PLA2G4], 119857318 [PLA2G4], 119857319 [PLA2G4], 119857320 [PLA2G4], 119857376 [PLA2G4], 119857450 [PLA2G4], 119858047 [PLA2G4]); PLD1; SRC; PTK2B; MMP14
PRKCA/PRKCB/PRKCD -> RAF1 (phosphorylation)
MAP3K1 group -> MAP2K3/MAP2K6 (phosphorylation)
MAP2K3/MAP2K6 -> MAPK14 group (MAPK14, MAPK13, MAPK12, MAPK11) (phosphorylation)
MMP14 --- MMP2
MMP2 -> HBEGF
HBEGF -> EGFR
EGFR -> GRB2
GRB2 -> SOS1/SOS2
SOS1/SOS2 -> HRAS group (HRAS, KRAS, NRAS, 119847080 [KRAS])
HRAS group -> RAF1
RAF1 -> MAP2K1/MAP2K2 (phosphorylation)
MAP2K1/MAP2K2 -> MAPK1/119857894 [ERK] (phosphorylation)
MAPK1/119857894 [ERK] -> ELK1; EGR1 (phosphorylation)
SRC ..> CDC42
SRC -> EGFR (phosphorylation)
SRC -> HRAS group (indirect effect)
CDC42 ..> MAP3K1
MAP3K1 -> MAP2K4/MAP2K7 (phosphorylation)
MAP2K4/MAP2K7 -> MAPK10/MAPK8/MAPK9 (phosphorylation)
MAPK10/MAPK8/MAPK9 -> JUN (phosphorylation)

## Genes
PLD1 (119861565): phospholipase D1 isoform X2 [K01115; EC 3.1.4.4]
MMP2 (119841114): 72 kDa type IV collagenase [K01398; EC 3.4.24.24]
CALML6 (119845202): calmodulin-like protein 6 [K02183]
CALM3 (119847248): calmodulin-3 [K02183]
CALM2 (119853029): calmodulin-2 [K02183]
CALM1 (119857041): calmodulin-1 [K02183]
119859452: calmodulin-1-like [K02183]
CALML4 (119862923): calmodulin-like protein 4 [K02183]
PRKCA (119842981): protein kinase C alpha type isoform X2 [K02677; EC 2.7.11.13]
HRAS (119857099): GTPase HRas [K02833]
SOS1 (119853924): son of sevenless homolog 1 isoform X1 [K03099]
SOS2 (119857021): son of sevenless homolog 2 isoform X1 [K03099]
119847781: gonadotropin-releasing hormone II receptor-like [K04280]
119863048: gonadotropin-releasing hormone II receptor-like isoform X1 [K04280]
119863073: gonadotropin-releasing hormone II receptor-like [K04280]
119845780: cAMP-dependent protein kinase catalytic subunit alpha-like [K04345; EC 2.7.11.11]
119845833: LOW QUALITY PROTEIN: cAMP-dependent protein kinase catalytic subunit alpha-like [K04345; EC 2.7.11.11]
119845878: cAMP-dependent protein kinase catalytic subunit alpha isoform X1 [K04345; EC 2.7.11.11]
PRKACB (119860147): cAMP-dependent protein kinase catalytic subunit beta isoform X1 [K04345; EC 2.7.11.11]
EGFR (119851699): epidermal growth factor receptor isoform X1 [K04361; EC 2.7.10.1]
GRB2 (119842878): growth factor receptor-bound protein 2 isoform X1 [K04364]
RAF1 (119858193): RAF proto-oncogene serine/threonine-protein kinase isoform X1 [K04366; EC 2.7.11.1]
MAP2K1 (119862496): dual specificity mitogen-activated protein kinase kinase 1 isoform X1 [K04368; EC 2.7.12.2]
MAP2K2 (119848307): dual specificity mitogen-activated protein kinase kinase 2 [K04369; EC 2.7.12.2]
MAPK1 (119843641): LOW QUALITY PROTEIN: mitogen-activated protein kinase 1 [K04371; EC 2.7.11.24]
119857894: mitogen-activated protein kinase 1-like [K04371; EC 2.7.11.24]
ATF4 (119847686): cyclic AMP-dependent transcription factor ATF-4 [K04374]
ELK1 (119847159): ETS domain-containing protein Elk-1 isoform X1 [K04375]
CDC42 (119845005): cell division control protein 42 homolog isoform X1 [K04393]
MAP3K1 (119855899): mitogen-activated protein kinase kinase kinase 1 isoform X1 [K04416; EC 2.7.11.25]
MAP3K2 (119863684): mitogen-activated protein kinase kinase kinase 2 isoform X1 [K04420; EC 2.7.11.25]
MAP3K3 (119849034): mitogen-activated protein kinase kinase kinase 3 isoform X2 [K04421; EC 2.7.11.25]
119851757: mitogen-activated protein kinase kinase kinase 3-like isoform X2 [K04421; EC 2.7.11.25]
MAP3K4 (119853138): mitogen-activated protein kinase kinase kinase 4 isoform X1 [K04428; EC 2.7.11.25]
MAP2K4 (119842738): LOW QUALITY PROTEIN: dual specificity mitogen-activated protein kinase kinase 4 [K04430; EC 2.7.12.2]
MAP2K7 (119845784): dual specificity mitogen-activated protein kinase kinase 7 isoform X5 [K04431; EC 2.7.12.2]
MAP2K3 (119862777): dual specificity mitogen-activated protein kinase kinase 3 isoform X1 [K04432; EC 2.7.12.2]
MAP2K6 (119842822): dual specificity mitogen-activated protein kinase kinase 6 [K04433; EC 2.7.12.2]
MAPK10 (119854416): mitogen-activated protein kinase 10 isoform X6 [K04440; EC 2.7.11.24]
MAPK8 (119858546): mitogen-activated protein kinase 8 isoform X1 [K04440; EC 2.7.11.24]
MAPK9 (119859742): mitogen-activated protein kinase 9 isoform X2 [K04440; EC 2.7.11.24]
MAPK14 (119846308): mitogen-activated protein kinase 14 isoform X1 [K04441; EC 2.7.11.24]
MAPK13 (119846510): mitogen-activated protein kinase 13 isoform X1 [K04441; EC 2.7.11.24]
MAPK12 (119852713): mitogen-activated protein kinase 12 isoform X1 [K04441; EC 2.7.11.24]
MAPK11 (119852721): LOW QUALITY PROTEIN: mitogen-activated protein kinase 11 [K04441; EC 2.7.11.24]
JUN (119860735): transcription factor AP-1 [K04448]
MAPK7 (119856779): mitogen-activated protein kinase 7 isoform X1 [K04464; EC 2.7.11.24]
CAMK2B (119848643): calcium/calmodulin-dependent protein kinase type II subunit beta isoform X3 [K04515; EC 2.7.11.17]
CAMK2D (119854971): calcium/calmodulin-dependent protein kinase type II subunit delta isoform X13 [K04515; EC 2.7.11.17]
CAMK2G (119859326): calcium/calmodulin-dependent protein kinase type II subunit gamma isoform X3 [K04515; EC 2.7.11.17]
CAMK2A (119859979): calcium/calmodulin-dependent protein kinase type II subunit alpha isoform X1 [K04515; EC 2.7.11.17]
GNAS (119841853): guanine nucleotide-binding protein G(s) subunit alpha [K04632]
119855696: guanine nucleotide-binding protein G(q) subunit alpha [K04634]
GNA11 (119848260): guanine nucleotide-binding protein subunit alpha-11 [K04635]
CACNA1C (119848353): voltage-dependent L-type calcium channel subunit alpha-1C isoform X1 [K04850]
CACNA1D (119858685): LOW QUALITY PROTEIN: voltage-dependent L-type calcium channel subunit alpha-1D [K04851]
CACNA1F (119847431): voltage-dependent L-type calcium channel subunit alpha-1F [K04853]
CACNA1S (119846310): voltage-dependent L-type calcium channel subunit alpha-1S isoform X1 [K04857]
ITPR1 (119858255): inositol 1,4,5-triphosphate receptor type 1 [K04958]
ITPR2 (119850635): inositol 1,4,5-triphosphate receptor type 2 [K04959]
ITPR3 (119846303): inositol 1,4,5-triphosphate receptor type 3 [K04960]
FSHB (119857550): follitropin subunit beta [K05250]
GNRH1 (119848629): progonadoliberin-1 [K05252]
119854261: progonadoliberin-2 [K05252]
SRC (119841751): proto-oncogene tyrosine-protein kinase Src isoform X1 [K05704; EC 2.7.10.2]
PLCB1 (119853562): 1-phosphatidylinositol 4,5-bisphosphate phosphodiesterase beta-1 isoform X1 [K05858; EC 3.1.4.11]
PLCB4 (119853782): LOW QUALITY PROTEIN: 1-phosphatidylinositol 4,5-bisphosphate phosphodiesterase beta-4 [K05858; EC 3.1.4.11]
PLCB2 (119857256): 1-phosphatidylinositol 4,5-bisphosphate phosphodiesterase beta-2 isoform X1 [K05858; EC 3.1.4.11]
PLCB3 (119858763): LOW QUALITY PROTEIN: 1-phosphatidylinositol 4,5-bisphosphate phosphodiesterase beta-3 [K05858; EC 3.1.4.11]
PTK2B (119852626): protein-tyrosine kinase 2-beta isoform X1 [K05871; EC 2.7.10.2]
PRKCD (119858806): protein kinase C delta type isoform X1 [K06068; EC 2.7.11.13]
MMP14 (119841791): matrix metalloproteinase-14 [K07763; EC 3.4.24.80]
119847080: GTPase HRas-like [K07827]
KRAS (119854719): GTPase KRas isoform X1 [K07827]
NRAS (119846218): GTPase NRas [K07828]
ADCY1 (119851996): adenylate cyclase type 1 isoform X1 [K08041; EC 4.6.1.1]
ADCY2 (119851129): adenylate cyclase type 2 isoform X1 [K08042; EC 4.6.1.1]
ADCY3 (119852477): adenylate cyclase type 3 isoform X1 [K08043; EC 4.6.1.1]
ADCY4 (119841869): adenylate cyclase type 4 [K08044; EC 4.6.1.1]
ADCY5 (119863244): adenylate cyclase type 5 [K08045; EC 4.6.1.1]
ADCY6 (119845889): adenylate cyclase type 6 [K08046; EC 4.6.1.1]
ADCY7 (119841199): adenylate cyclase type 7 isoform X3 [K08047; EC 4.6.1.1]
ADCY8 (119851950): adenylate cyclase type 8 isoform X1 [K08048; EC 4.6.1.1]
ADCY9 (119862420): adenylate cyclase type 9 isoform X1 [K08049; EC 4.6.1.1]
CGA (119853553): glycoprotein hormones alpha chain [K08522]
HBEGF (119860624): heparin-binding EGF-like growth factor [K08523]
EGR1 (119860095): LOW QUALITY PROTEIN: early growth response protein 1 [K09203]
119841585: cytosolic phospholipase A2 gamma-like isoform X4 [K16342; EC 3.1.1.4]
119842223: LOW QUALITY PROTEIN: cytosolic phospholipase A2 gamma-like [K16342; EC 3.1.1.4]
119857233: cytosolic phospholipase A2 epsilon-like [K16342; EC 3.1.1.4]
119857318: cytosolic phospholipase A2 zeta-like [K16342; EC 3.1.1.4]
119857319: cytosolic phospholipase A2 epsilon-like [K16342; EC 3.1.1.4]
119857320: cytosolic phospholipase A2 epsilon-like [K16342; EC 3.1.1.4]
PLA2G4B (119857322): cytosolic phospholipase A2 beta [K16342; EC 3.1.1.4]
119857376: cytosolic phospholipase A2 epsilon-like [K16342; EC 3.1.1.4]
119857450: cytosolic phospholipase A2 zeta-like [K16342; EC 3.1.1.4]
119858047: cytosolic phospholipase A2 epsilon-like isoform X1 [K16342; EC 3.1.1.4]
PLA2G4A (119860755): cytosolic phospholipase A2 isoform X1 [K16342; EC 3.1.1.4]
PRKCB (119862602): protein kinase C beta type isoform X1 [K19662; EC 2.7.11.13]
